L-methionine biosynthesis via de novo pathway in Salipiger bermudensis HTCC2601

Class: Amino-acid biosynthesis. Proteins placed by automatic annotation (unreviewed entries).

Sub-pathway: L-homocysteine from O-succinyl-L-homoserine
Step 1 of 1. Genes: metZ (R2601_08903, Q0FNC6)
  O-succinyl-L-homoserine + hydrogen sulfide = L-homocysteine + succinate [RHEA:27826]

Sub-pathway: L-homoserine from L-aspartate
Step 1 of 3: aspartate kinase (EC 2.7.2.4). Genes: R2601_17913 (Q0FMZ9)
  L-aspartate + ATP = 4-phospho-L-aspartate + ADP [RHEA:23776]
Step 2 of 3: aspartate-semialdehyde dehydrogenase (EC 1.2.1.11). Genes: asd (R2601_13684, Q0FRH7)
  L-aspartate 4-semialdehyde + phosphate + NADP(+) = 4-phospho-L-aspartate + NADPH + H(+) [RHEA:24284]

Sub-pathway: L-methionine from L-homocysteine (MetH route)
Step 1 of 1: methionine synthase (EC 2.1.1.13). Genes: R2601_27141 (Q0FP39)
  (6S)-5-methyl-5,6,7,8-tetrahydrofolate + L-homocysteine = (6S)-5,6,7,8-tetrahydrofolate + L-methionine [RHEA:11172]

Sub-pathway: O-acetyl-L-homoserine from L-homoserine
Step 1 of 1: homoserine O-acetyltransferase (EC 2.3.1.31). Genes: metAA (R2601_25621, Q0FJP5)
  L-homoserine + acetyl-CoA = O-acetyl-L-homoserine + CoA [RHEA:13701]

Not placed at a step:
Other members. Genes: R2601_17719 (Q0FRW3)
